# Protein homeostasis > ubiquitin-proteasome system > ubiquitin-fold protein conjugation > HUB conjugation

Organism: Schrenkiella parvula
Source: MapMan bin assignment (PLAZA 5.0)

Protein homeostasis > ubiquitin-proteasome system > ubiquitin-fold protein conjugation > HUB conjugation > ubiquitin-fold protein (HUB) (1):
- Sp7g08300

Identifier: 19.2.2.4
Parent bin: Protein homeostasis > ubiquitin-proteasome system > ubiquitin-fold protein conjugation
Child terms with annotated genes: Protein homeostasis > ubiquitin-proteasome system > ubiquitin-fold protein conjugation > HUB conjugation > ubiquitin-fold protein (HUB) (1)
